Organism: Klebsiella indica. Proteins placed by automatic annotation (unreviewed entries).

Member: alpha,alpha-trehalose-phosphate synthase (UDP-forming) (EC 2.4.1.15). Genes: otsA (FE839_07800, A0A5R9LKK0)
  D-glucose 6-phosphate + UDP-alpha-D-glucose = alpha,alpha-trehalose 6-phosphate + UDP + H(+) [RHEA:18889]
Member: trehalose-phosphatase (EC 3.1.3.12). Genes: otsB (FE839_07795, A0A5R9LJU9)
  alpha,alpha-trehalose 6-phosphate + H2O = alpha,alpha-trehalose + phosphate [RHEA:23420]

Pathway: trehalose biosynthesis (glycan biosynthesis) in Klebsiella indica.
